# Aminoacyl-tRNA biosynthesis - Nicrophorus vespilloides (burying beetle)
KEGG pathway nvl00970
Organism: Nicrophorus vespilloides (burying beetle) (Eukaryotes > Animals > Insects > Coleoptera)
The steps and any description are KEGG's general ones. This genome's genes are matched to them by orthology.
Class: Genetic Information Processing > Translation

Reactions:
L-Asparaginyl-tRNA(Asn) => L-Aspartyl-tRNA(Asn). L-Asparaginyl-tRNA(Asn) + L-Glutamate + Orthophosphate + ADP <=> L-Aspartyl-tRNA(Asn) + L-Glutamine + ATP + H2O (R04212, EC 6.3.5.6). Catalysed by aspartyl-tRNA(Asn)/glutamyl-tRNA(Gln) amidotransferase subunit A: GatA (108568256); aspartyl-tRNA(Asn)/glutamyl-tRNA(Gln) amidotransferase subunit B: GatB (108564087); aspartyl-tRNA(Asn)/glutamyl-tRNA(Gln) amidotransferase subunit C: GatC (108562334).
Glutaminyl-tRNA => L-Glutamyl-tRNA(Gln). Glutaminyl-tRNA + L-Glutamate + Orthophosphate + ADP <=> L-Glutamyl-tRNA(Gln) + L-Glutamine + ATP + H2O (R03905, EC 6.3.5.7). Catalysed by aspartyl-tRNA(Asn)/glutamyl-tRNA(Gln) amidotransferase subunit A: GatA; aspartyl-tRNA(Asn)/glutamyl-tRNA(Gln) amidotransferase subunit B: GatB; aspartyl-tRNA(Asn)/glutamyl-tRNA(Gln) amidotransferase subunit C: GatC.
L-Proline => L-Prolyl-tRNA(Pro). ATP + L-Proline + tRNA(Pro) <=> AMP + Diphosphate + L-Prolyl-tRNA(Pro) (R03661, EC 6.1.1.15). Catalysed by bifunctional glutamyl/prolyl-tRNA synthetase: 108560530.
L-Glutamate => L-Glutamyl-tRNA(Glu). tRNA(Glu) + L-Glutamate + ATP <=> L-Glutamyl-tRNA(Glu) + Diphosphate + AMP (R05578, EC 6.1.1.17). Catalysed by glutamyl-tRNA synthetase: GluRS-m (108560688); bifunctional glutamyl/prolyl-tRNA synthetase: 108560530.
